Organism: Thiomicrorhabdus xiamenensis. Proteins placed by automatic annotation (unreviewed entries).

Sub-pathway: AMP from ADP
Step 1 of 1: adenylate kinase (EC 2.7.4.3). Genes: adk (HQN79_11250, A0A7D4TFJ6)
  AMP + ATP = 2 ADP [RHEA:12973]

Sub-pathway: AMP from adenine
Step 1 of 1: adenine phosphoribosyltransferase (EC 2.4.2.7). Genes: apt (HQN79_00615, A0A7D4NWW1)
  AMP + diphosphate = 5-phospho-alpha-D-ribose 1-diphosphate + adenine [RHEA:16609]

Pathway: AMP biosynthesis via salvage pathway (purine metabolism) in Thiomicrorhabdus xiamenensis.
